Threonine biosynthesis in Thermus thermophilus HB8

Genome GCF_000091545.1 (Deinococcota); 2 of 3 orthologous groups present.

- ThrB, Homoserine kinase (COG0083; EC 2.7.1.39): TTH_RS07060 (WP_011228648.1, 292 aa)
  L-homoserine + ATP = O-phospho-L-homoserine + ADP + H(+)
- ThrC, Threonine synthase (COG0498; EC 4.2.3.1): TTH_RS02555 (WP_011227974.1, 351 aa)
  O-phospho-L-homoserine + H2O = L-threonine + phosphate
Not found in this genome: SrkA (COG2334)
